# Protein modification > glycosylation > N-linked glycosylation > complex N-glycan maturation > class-II glucosidase II heterodimer > subunit beta

Organism: Glycine max
Source: MapMan bin assignment (MapMan store resource 533)

Genes assigned to this bin (2):
- LOC100807083 (glucosidase 2 subunit beta)
- LOC100811132 (glucosidase 2 subunit beta)

Identifier: 18.1.1.6.2.2
Parent bin: Protein modification > glycosylation > N-linked glycosylation > complex N-glycan maturation > class-II glucosidase II heterodimer
